Organism: Glacieibacterium arshaanense. Proteins placed by automatic annotation (unreviewed entries).

Sub-pathway: GDP-L-fucose from GDP-alpha-D-mannose
Step 2 of 2: GDP-L-fucose synthase (EC 1.1.1.271). Genes: fcl (EUV02_15365, A0A4Y9EKB8)
  GDP-beta-L-fucose + NADP(+) = GDP-4-dehydro-alpha-D-rhamnose + NADPH + H(+) [RHEA:18885]

Pathway: GDP-L-fucose biosynthesis via de novo pathway (nucleotide-sugar biosynthesis) in Glacieibacterium arshaanense.
